Glycerophospholipid metabolism in Brevibacillus antibioticus

Class: Membrane lipid metabolism. Proteins placed by automatic annotation (unreviewed entries).

Member: glycerol-3-phosphate dehydrogenase [NAD(P)(+)] (EC 1.1.1.94); glycerol-3-phosphate dehydrogenase (NAD(+)) (EC 1.1.1.8). Genes: gpsA (E8L90_10485, A0A4U2Y5N4)
  sn-glycerol 3-phosphate + NAD(+) = dihydroxyacetone phosphate + NADH + H(+) [RHEA:11092]
  sn-glycerol 3-phosphate + NADP(+) = dihydroxyacetone phosphate + NADPH + H(+) [RHEA:11096]
Member: heptaprenylglyceryl phosphate synthase (EC 2.5.1.n9). Genes: pcrB (E8L90_19695, A0A4U2YA07)
  sn-glycerol 1-phosphate + all-trans-heptaprenyl diphosphate = 3-heptaprenyl-sn-glycero-1-phosphate + diphosphate [RHEA:33495]
